Biotin biosynthesis in Amycolatopsis coloradensis

Class: Cofactor biosynthesis. Proteins placed by automatic annotation (unreviewed entries).

Sub-pathway: 7,8-diaminononanoate from 8-amino-7-oxononanoate (SAM route)
Step 1 of 1: adenosylmethionine--8-amino-7-oxononanoate transaminase (EC 2.6.1.62). Genes: bioA (BS329_38240, A0A1R0KEV1)
  (8S)-8-amino-7-oxononanoate + S-adenosyl-L-methionine = S-adenosyl-4-methylsulfanyl-2-oxobutanoate + (7R,8S)-7,8-diammoniononanoate [RHEA:16861]

Sub-pathway: biotin from 7,8-diaminononanoate
Step 1 of 2: dethiobiotin synthase (EC 6.3.3.3). Genes: bioD (BS329_38225, A0A1R0KEV6)
  (7R,8S)-7,8-diammoniononanoate + CO2 + ATP = (4R,5S)-dethiobiotin + ADP + phosphate + 3 H(+) [RHEA:15805]
Step 2 of 2: biotin synthase (EC 2.8.1.6). Genes: bioB (BS329_38220, A0A1R0KEU8)
  (4R,5S)-dethiobiotin + (sulfur carrier)-SH + 2 reduced [2Fe-2S]-[ferredoxin] + 2 S-adenosyl-L-methionine = (sulfur carrier)-H + biotin + 2 5'-deoxyadenosine + 2 L-methionine + 2 oxidized [2Fe-2S]-[ferredoxin] [RHEA:22060]
